A KEGG organism pathway
Organism: Falco peregrinus (peregrine falcon) (Eukaryotes > Animals > Birds > Falconiformes)
Projected from a reference pathway through KEGG orthologs, so not all of it need apply to this organism.

Interactions and regulation (reference wiring, genes placed by orthology)
  Key: -> activation, -| inhibition, => induced expression, =| repressed expression, --- binding, -+- dissociation, ..> indirect effect, -/- lost interaction, ... state change.
  RSPO1 group (RSPO1, RSPO2, RSPO3, RSPO4) is linked to LGR4/LGR5/LGR6 (relation type not given)
  RSPO1 group -| RNF43; ZNRF3
  ZNRF3 -| FZD2 group (FZD2, FZD3, FZD4, FZD8, FZD5, FZD6, FZD1, FZD7, FZD9, FZD10)
  FZD2 group ..> DVL3/DVL1
  DVL3/DVL1 --- CSNK2A2/CSNK2A1/101914165 [CSNK2A]
  RNF43 -| FZD2 group
  CER1 -| WNT2B group (WNT2B, WNT2, WNT3, WNT3A, WNT4, WNT5B, WNT5A, WNT6, WNT7A, WNT7B, WNT8B, WNT8A, WNT9A, WNT9B, WNT10A, WNT11, WNT16, WNT1, 101918156 [WNT4], 101920317 [WNT11], 106112271 [WNT11])
  WNT2B group -> FZD2 group; LRP6/LRP5
  LRP6/LRP5 --- FZD2 group
  NOTUM -| WNT2B group
  SERPINF1 -| LRP6/LRP5
  SFRP1 group (SFRP1, SFRP2, FRZB, SFRP4, SFRP5) -| WNT2B group; FZD2 group
  CXXC4 -| DVL3/DVL1
  PRKACB --- PSEN1
  PRKACB phosphorylates CTNNB1
  PSEN1 -> CTNNB1
  CTNNB1 -> TCF7 group (TCF7, TCF7L1, TCF7L2, LEF1)
  TCF7 group => MYC; JUN; CCND1/CCND2/CCND3; PPARD; MMP7
  CSNK1A1 --- AXIN1/AXIN2; CTNNB1
  AXIN1/AXIN2 --- CSNK1E; DVL3/DVL1; APC2/APC; CTNNB1
  APC2/APC --- CTNNB1; DVL3/DVL1
  LZTS2 -| CTNNB1
  MAP3K7 phosphorylates NLK
  NLK -| TCF7 group (phosphorylation)
  SIRT1 -| CTNNB1
  RUVBL1 --- TCF7 group; CTNNB1
  SMAD4/101924446 [SMAD4] -> TCF7 group
  CREBBP/EP300 --- TCF7 group
  WIF1 -| WNT2B group
  DKK2 -| LRP6/LRP5
  SOST -| LRP6/LRP5
  BAMBI -> LRP6/LRP5; FZD2 group (binding/association)
  BAMBI -> DVL3/DVL1
  APCDD1/APCDD1L -| WNT2B group; LRP6/LRP5
  NKD1 -> DVL3/DVL1
  NKD1 -| DVL3/DVL1
  DVL3/DVL1 --- VANGL1/VANGL2; PRICKLE1/PRICKLE2
  PRICKLE1/PRICKLE2 --- VANGL1/VANGL2
  SENP2 -| DVL3/DVL1
  APC2/APC --- SKP1
  SKP1 --- TBL1XR1/TBL1X
  TBL1XR1/TBL1X --- APC2/APC
  TBL1XR1/TBL1X ubiquitinates CTNNB1
  SIAH1 --- CACYBP; CTNNB1
  CACYBP --- SKP1
  FBXW11/BTRC ubiquitinates CTNNB1
  FBXW11/BTRC --- SKP1
  SKP1 --- CUL1
  CUL1 --- RBX1
  CTNNBIP1 -| CTNNB1
  CTBP2/CTBP1/101921591 [CTBP] -| TCF7 group
  TLE4 group (TLE4, TLE3, TLE1, TLE2, 101918923 [GRO]) -| TCF7 group
  CTNND2 -| TCF7 group
  RHOA/RHOC -+- DAAM2/DAAM1
  DAAM2/DAAM1 --- DVL3/DVL1
  WNT11/101920317 [WNT11]/106112271 [WNT11] -> FZD2 group
  INVS --- DVL3/DVL1
  WNT5B/WNT5A -> FZD2 group

Genes
  WNT1 (101915237): Wnt family member 1 [K03209]
  WNT2B (101916797): Wnt family member 2B [K00182]
  WNT2 (101924187): Wnt family member 2 [K00182]
  WNT3 (101921388): Wnt family member 3 [K00312]
  WNT3A (101924919): Wnt family member 3A [K00312]
  101918156: protein Wnt-4-like [K00408]
  WNT4 (101922779): Wnt family member 4 [K00408]
  WNT5B (101915287): Wnt family member 5B [K00444]
  WNT5A (101918836): Wnt family member 5A [K00444]
  WNT6 (101921385): Wnt family member 6 [K00445]
  WNT7A (101913212): Wnt family member 7A [K00572]
  WNT7B (101919373): Wnt family member 7B [K00572]
  WNT8B (101913195): Wnt family member 8B [K00714]
  WNT8A (101922564): Wnt family member 8A [K00714]
  WNT9A (101910323): Wnt family member 9A [K01064]
  WNT9B (101912498): Wnt family member 9B [K01064]
  WNT10A (101912556): Wnt family member 10A [K01357]
  101920317: protein Wnt-11b-like [K01384]
  WNT11 (101921371): Wnt family member 11 [K01384]
  106112271: uncharacterized LOC106112271 [K01384]
  WNT16 (101924697): Wnt family member 16 [K01558]
  CER1 (101919321): cerberus 1, DAN family BMP antagonist [K01645]
  NOTUM (101910665): NOTUM, palmitoleoyl-protein carboxylesterase [K19882; EC 3.1.1.98]
  WIF1 (101920620): WNT inhibitory factor 1 [K01691]
  SOST (101914527): sclerostin [K16834]
  DKK2 (101912688): dickkopf WNT signaling pathway inhibitor 2 [K02165]
  SERPINF1 (101917305): serpin family F member 1 [K19614]
  SFRP1 (101921038): secreted frizzled related protein 1 [K02166]
  SFRP2 (101923212): secreted frizzled related protein 2 [K02176]
  FRZB (101924702): frizzled-related protein [K25481]
  SFRP4 (101916723): secreted frizzled related protein 4 [K02185]
  SFRP5 (101920607): secreted frizzled related protein 5 [K02222]
  RSPO1 (101912270): R-spondin 1 [K19471]
  RSPO2 (101917375): R-spondin 2 [K23097]
  RSPO3 (101918038): R-spondin 3 [K23098]
  RSPO4 (101923593): R-spondin 4 [K23099]
  LGR4 (101921842): leucine rich repeat containing G protein-coupled receptor 4 [K04309]
  LGR5 (101922267): leucine rich repeat containing G protein-coupled receptor 5 [K04308]
  LGR6 (101913675): leucine rich repeat containing G protein-coupled receptor 6 [K08399]
  RNF43 (101911391): ring finger protein 43 [K15694; EC 2.3.2.27]
  ZNRF3 (101916843): zinc and ring finger 3 [K16273; EC 2.3.2.27]
  FZD1 (101911486): frizzled class receptor 1 [K02432]
  FZD7 (101919542): frizzled class receptor 7 [K02432]
  FZD2 (101914013): frizzled-2 [K02235]
  FZD3 (101917406): frizzled class receptor 3 [K02329]
  FZD4 (101916463): frizzled class receptor 4 [K02354]
  FZD8 (101917567): frizzled class receptor 8 [K02375]
  FZD5 (101918862): frizzled class receptor 5 [K02375]
  FZD6 (101918254): frizzled class receptor 6 [K02376]
  FZD9 (101912624): frizzled class receptor 9 [K02842]
  FZD10 (101919705): frizzled class receptor 10 [K02842]
  LRP6 (101919835): LDL receptor related protein 6 [K03068]
  LRP5 (101921331): LDL receptor related protein 5 [K03068]
  BAMBI (101920867): BMP and activin membrane bound inhibitor [K10162]
  APCDD1 (101920888): APC down-regulated 1 [K25812]
  APCDD1L (101922676): APC down-regulated 1 like [K25812]
  CSNK1E (101919127): casein kinase I isoform epsilon [K08960; EC 2.7.11.1]
  CCDC88C (101919612): coiled-coil domain containing 88C [K25811]
  DVL3 (101911922): dishevelled segment polarity protein 3 [K02353]
  DVL1 (101912223): dishevelled segment polarity protein 1 [K02353]
  101914165: casein kinase II subunit alpha-like [K03097; EC 2.7.11.1]
  CSNK2A2 (101916240): casein kinase 2 alpha 2 [K03097; EC 2.7.11.1]
  CSNK2A1 (101924288): casein kinase 2 alpha 1 [K03097; EC 2.7.11.1]
  NKD1 (101914973): naked cuticle homolog 1 [K03213]
  CXXC4 (106112548): CXXC finger protein 4 [K03344]
  SENP2 (101925024): SUMO1/sentrin/SMT3 specific peptidase 2 [K03345; EC 3.4.22.68]
  CTNNB1 (101921588): catenin beta 1 [K02105]
  AXIN1 (101924311): axin 1 [K02157]
  AXIN2 (101923006): axin 2 [K04385]
  APC2 (101912417): APC2, WNT signaling pathway regulator [K02085]
  APC (101913625): APC, WNT signaling pathway regulator [K02085]
  CSNK1A1 (101924206): casein kinase 1 alpha 1 [K08957; EC 2.7.11.1]
  TCF7 (101919678): transcription factor 7 (T-cell specific, HMG-box) [K02620]
  TCF7L1 (101922879): transcription factor 7 like 1 [K04490]
  TCF7L2 (101911463): transcription factor 7 like 2 [K04491]
  LEF1 (101917929): lymphoid enhancer binding factor 1 [K04492]
  LZTS2 (101921467): leucine zipper tumor suppressor 2 [K26471]
  CTNNBIP1 (101919033): catenin beta interacting protein 1 [K04493]
  CBY1 (101919989): chibby family member 1, beta catenin antagonist [K23402]
  MCC (101913963): mutated in colorectal cancers [K26734]
  SIRT1 (101912911): sirtuin 1 [K11411; EC 2.3.1.286]
  CTBP2 (101915895): C-terminal binding protein 2 [K04496; EC 1.1.1.428]
  CTBP1 (101917137): C-terminal binding protein 1 [K04496; EC 1.1.1.428]
  101921591: C-terminal-binding protein 2-like [K04496; EC 1.1.1.428]
  TLE4 (101912817): transducin-like enhancer protein 4 [K04497]
  TLE3 (101914993): transducin like enhancer of split 3 [K04497]
  TLE1 (101918121): transducin-like enhancer protein 4 [K04497]
  TLE2 (101918750): transducin-like enhancer protein 4 [K04497]
  101918923: transducin-like enhancer protein 1 [K04497]
  CTNND2 (101913812): catenin delta 2 [K23491]
  CREBBP (101920795): CREB binding protein [K04498; EC 2.3.1.48]
  EP300 (101924103): E1A binding protein p300 [K04498; EC 2.3.1.48]
  RUVBL1 (101916498): RuvB like AAA ATPase 1 [K04499; EC 5.6.2.4]
  SMAD4 (101918184): SMAD family member 4 [K04501]
  101924446: mothers against decapentaplegic homolog 4-like [K04501]
  SMAD3 (101924726): SMAD family member 3 [K23605]
  MAP3K7 (101917746): mitogen-activated protein kinase kinase kinase 7 [K04427; EC 2.7.11.25]
  NLK (101915315): nemo like kinase [K04468; EC 2.7.11.24]
  MYC (101923426): v-myc avian myelocytomatosis viral oncogene homolog [K04377]
  JUN (101918818): Jun proto-oncogene, AP-1 transcription factor subunit [K04448]
  CCND1 (101914937): cyclin D1 [K04503]
  CCND2 (101920354): cyclin D2 [K10151]
  CCND3 (101913539): cyclin D3 [K10152]
  CCN4 (101915571): WNT1 inducible signaling pathway protein 1 [K22471]
  PPARD (101924006): peroxisome proliferator activated receptor delta [K04504]
  MMP7 (101913643): matrilysin [K01397; EC 3.4.24.23]
  PSEN1 (101922107): presenilin 1 [K04505; EC 3.4.23.-]
  PRKACB (101921803): protein kinase cAMP-activated catalytic subunit beta [K04345; EC 2.7.11.11]
  SIAH1 (101911681): siah E3 ubiquitin protein ligase 1 [K04506; EC 2.3.2.27]
  CACYBP (101917325): calcyclin binding protein [K04507]
  SKP1 (101911889): S-phase kinase associated protein 1 [K03094]
  TBL1XR1 (101910685): transducin beta like 1 X-linked receptor 1 [K04508]
  TBL1X (101923672): transducin beta like 1X-linked [K04508]
  FBXW11 (101914153): F-box and WD repeat domain containing 11 [K03362]
  BTRC (101920782): beta-transducin repeat containing E3 ubiquitin protein ligase [K03362]
  CUL1 (101911159): cullin 1 [K03347]
  RBX1 (101916874): ring-box 1 [K03868; EC 2.3.2.32]
  CELSR1 (101923430): cadherin EGF LAG seven-pass G-type receptor 1 [K04600]
  CELSR2 (101917474): cadherin EGF LAG seven-pass G-type receptor 2 [K04601]
  CELSR3 (101914253): cadherin EGF LAG seven-pass G-type receptor 3 [K04602]
  VANGL1 (101915304): VANGL planar cell polarity protein 1 [K04510]
  VANGL2 (101922406): VANGL planar cell polarity protein 2 [K04510]
  PRICKLE1 (101914827): prickle planar cell polarity protein 1 [K04511]
  PRICKLE2 (101924144): prickle planar cell polarity protein 2 [K04511]
  INVS (101920337): inversin [K19626]
  ANKRD6 (101918285): ankyrin repeat domain 6 [K21435]
  DAAM2 (101915578): dishevelled associated activator of morphogenesis 2 [K04512]
  DAAM1 (101918071): dishevelled associated activator of morphogenesis 1 [K04512]
  RHOA (101911200): ras homolog family member [K04513]
  RHOC (101923271): ras homolog family member [K04513]

The pathway described above: Wnt signaling pathway - Falco peregrinus (peregrine falcon)
KEGG pathway fpg04310
Class: Environmental Information Processing > Signal transduction
